Pathway: Monobactam biosynthesis - Guyparkeria halophila
KEGG pathway ghl00261
Organism: Guyparkeria halophila (Prokaryotes > Bacteria > other Gammaproteobacteria > Guyparkeria)
Genes are placed on KEGG's reference pathway by orthology. The organism may not use every step.
Class: Metabolism > Biosynthesis of other secondary metabolites

Reactions:
- L-Aspartate => 4-Phospho-L-aspartate. ATP + L-Aspartate <=> ADP + 4-Phospho-L-aspartate (R00480, EC 2.7.2.4). Catalysed by aspartate kinase: GM160_10025.
- Pyruvate + L-Aspartate 4-semialdehyde => (2S,4S)-4-Hydroxy-2,3,4,5-tetrahydrodipicolinate. L-Aspartate 4-semialdehyde + Pyruvate <=> (2S,4S)-4-Hydroxy-2,3,4,5-tetrahydrodipicolinate + H2O (R10147, EC 4.3.3.7). Catalysed by 4-hydroxy-tetrahydrodipicolinate synthase: GM160_02560.
- (2S,4S)-4-Hydroxy-2,3,4,5-tetrahydrodipicolinate => 2,3,4,5-Tetrahydrodipicolinate. 2,3,4,5-Tetrahydrodipicolinate + NAD+ + H2O <=> (2S,4S)-4-Hydroxy-2,3,4,5-tetrahydrodipicolinate + NADH + H+ (R04198, EC 1.17.1.8). Catalysed by 4-hydroxy-tetrahydrodipicolinate reductase: dapB (GM160_06245).
- (2S,4S)-4-Hydroxy-2,3,4,5-tetrahydrodipicolinate => 2,3,4,5-Tetrahydrodipicolinate. 2,3,4,5-Tetrahydrodipicolinate + NADP+ + H2O <=> (2S,4S)-4-Hydroxy-2,3,4,5-tetrahydrodipicolinate + NADPH + H+ (R04199, EC 1.17.1.8). Catalysed by 4-hydroxy-tetrahydrodipicolinate reductase: dapB.

Other genes on the map:
- GM160_06130: aspartate-semialdehyde dehydrogenase [K00133; EC 1.2.1.11]
